# Phenylalanine, tyrosine and tryptophan biosynthesis - Polaribacter litorisediminis
KEGG pathway plit00400
Organism: Polaribacter litorisediminis (Prokaryotes > Bacteria > Bacteroidota > Polaribacter)
Derived from the reference map by orthology, which does not show that the pathway is active here.
Class: Metabolism > Amino acid metabolism

## Tryptophan biosynthesis, chorismate => tryptophan (module M00023, complete in this genome)
1) Chorismate => Anthranilate. Chorismate + Ammonia <=> Anthranilate + Pyruvate + H2O (R00985, EC 4.1.3.27). Catalysed by anthranilate synthase component I: K8354_12030; anthranilate synthase component II: K8354_12025. Alternatively: Chorismate + L-Glutamine <=> Anthranilate + Pyruvate + L-Glutamate (R00986, EC 4.1.3.27). Catalysed by anthranilate synthase component I: K8354_12030; anthranilate synthase component II: K8354_12025.
2) Anthranilate <=> N-(5-Phospho-D-ribosyl)anthranilate. N-(5-Phospho-D-ribosyl)anthranilate + Diphosphate <=> Anthranilate + 5-Phospho-alpha-D-ribose 1-diphosphate (R01073, EC 2.4.2.18). Catalysed by anthranilate phosphoribosyltransferase: trpD (K8354_12020).
3) N-(5-Phospho-D-ribosyl)anthranilate <=> 1-(2-Carboxyphenylamino)-1-deoxy-D-ribulose 5-phosphate (R03509, EC 5.3.1.24). Catalysed by phosphoribosylanthranilate isomerase: K8354_11985.
4) 1-(2-Carboxyphenylamino)-1-deoxy-D-ribulose 5-phosphate <=> Indoleglycerol phosphate. 1-(2-Carboxyphenylamino)-1-deoxy-D-ribulose 5-phosphate <=> Indoleglycerol phosphate + CO2 + H2O (R03508, EC 4.1.1.48). Catalysed by indole-3-glycerol phosphate synthase: trpC (K8354_11990).
5) Indoleglycerol phosphate <=> L-Tryptophan. L-Serine + Indoleglycerol phosphate <=> L-Tryptophan + D-Glyceraldehyde 3-phosphate + H2O (R02722, EC 4.2.1.20). Catalysed by tryptophan synthase alpha chain: trpA (K8354_11975); tryptophan synthase beta chain: trpB (K8354_11980).

## Shikimate pathway, phosphoenolpyruvate + erythrose-4P => chorismate (module M00022, partly present)
1) Phosphoenolpyruvate + D-Erythrose 4-phosphate => 2-Dehydro-3-deoxy-D-arabino-heptonate 7-phosphate. Reaction R01826. No gene is listed for this step.
2) 2-Dehydro-3-deoxy-D-arabino-heptonate 7-phosphate => 3-Dehydroquinate. 2-Dehydro-3-deoxy-D-arabino-heptonate 7-phosphate <=> 3-Dehydroquinate + Orthophosphate (R03083, EC 4.2.3.4). Catalysed by 3-dehydroquinate synthase: aroB (K8354_09035).
3) 3-Dehydroquinate <=> 3-Dehydroshikimate. 3-Dehydroquinate <=> 3-Dehydroshikimate + H2O (R03084, EC 4.2.1.10). Catalysed by 3-dehydroquinate dehydratase II: aroQ (K8354_08635).
4) 3-Dehydroshikimate <=> Shikimate. Reaction R02413. No gene is listed for this step.
5) Shikimate => Shikimate 3-phosphate. ATP + Shikimate <=> ADP + Shikimate 3-phosphate (R02412, EC 2.7.1.71). Catalysed by shikimate kinase: K8354_07180.
6) Shikimate 3-phosphate <=> 5-O-(1-Carboxyvinyl)-3-phosphoshikimate. Phosphoenolpyruvate + Shikimate 3-phosphate <=> Orthophosphate + 5-O-(1-Carboxyvinyl)-3-phosphoshikimate (R03460, EC 2.5.1.19). Catalysed by 3-phosphoshikimate 1-carboxyvinyltransferase: K8354_00970.
7) 5-O-(1-Carboxyvinyl)-3-phosphoshikimate => Chorismate. 5-O-(1-Carboxyvinyl)-3-phosphoshikimate <=> Chorismate + Orthophosphate (R01714, EC 4.2.3.5). Catalysed by chorismate synthase: aroC (K8354_03185).

## Phenylalanine biosynthesis, chorismate => phenylpyruvate => phenylalanine (module M00024, partly present)
1) Chorismate <=> Prephenate (R01715, EC 5.4.99.5). Catalysed by chorismate mutase: K8354_00450.
2) Prephenate => Phenylpyruvate. Prephenate <=> Phenylpyruvate + H2O + CO2 (R01373, EC 4.2.1.51). Catalysed by prephenate dehydratase: K8354_00435.
3) Phenylpyruvate <=> L-Phenylalanine. L-Phenylalanine + 2-Oxoglutarate <=> Phenylpyruvate + L-Glutamate (R00694, EC 2.6.1.1, 2.6.1.9). Catalysed by aspartate aminotransferase: K8354_08435, K8354_11170; histidinol-phosphate aminotransferase: hisC (K8354_06330).

## Tyrosine biosynthesis, chorismate => HPP => tyrosine (module M00025, partly present)
1) Chorismate <=> Prephenate. Reaction R01715 (K8354_00450), as in step 1 of module M00024.
2) Prephenate <=> 3-(4-Hydroxyphenyl)pyruvate. Prephenate + NAD+ <=> 3-(4-Hydroxyphenyl)pyruvate + CO2 + NADH + H+ (R01728, EC 1.3.1.12). Catalysed by prephenate dehydrogenase: K8354_00445.
3) 3-(4-Hydroxyphenyl)pyruvate <=> L-Tyrosine. L-Tyrosine + 2-Oxoglutarate <=> 3-(4-Hydroxyphenyl)pyruvate + L-Glutamate (R00734, EC 2.6.1.1, 2.6.1.9). Catalysed by aspartate aminotransferase: K8354_08435, K8354_11170; histidinol-phosphate aminotransferase: hisC.

## Further reactions
L-Arogenate => L-Phenylalanine. L-Arogenate <=> L-Phenylalanine + H2O + CO2 (R00691, EC 4.2.1.51). Catalysed by prephenate dehydratase: K8354_00435.
Indoleglycerol phosphate <=> Indole. Indoleglycerol phosphate <=> Indole + D-Glyceraldehyde 3-phosphate (R02340, EC 4.2.1.20). Catalysed by tryptophan synthase alpha chain: trpA; tryptophan synthase beta chain: trpB.
Indole => L-Tryptophan. L-Serine + Indole <=> L-Tryptophan + H2O (R00674, EC 4.2.1.20). Catalysed by tryptophan synthase alpha chain: trpA; tryptophan synthase beta chain: trpB.
L-Phenylalanine => L-Tyrosine. Tetrahydrobiopterin + L-Phenylalanine + Oxygen <=> Dihydrobiopterin + L-Tyrosine + H2O (R01795, EC 1.14.16.1). Catalysed by phenylalanine-4-hydroxylase: K8354_13495.

## Modules complete in this genome
Tryptophan biosynthesis, chorismate => tryptophan (M00023)
